Regulon: PK13470.1 targets
Species: Cannabis sativa
Database: PlantRegMap
Method: promoter scan with the factor's binding motif, no further support

Genes with the motif in their promoter (2179):
PK00018.1, PK00018.4, PK00039.17, PK00039.18, PK00048.1_4, PK00052.1_2, PK00052.1_3, PK00079.1, PK00079.2, PK00080.1_3, PK00114.1, PK00114.1_2, PK00131.1_2, PK00154.1, PK00216.1_2, PK00225.1, PK00275.5, PK00291.2, PK00301.1, PK00309.1, PK00309.1_2, PK00311.1, PK00327.2, PK00376.2, PK00412.1,
PK00444.1, PK00444.1_2, PK00446.1_5, PK00463.1, PK00463.1_2, PK00478.1_3, PK00572.1_2, PK00578.1_2, PK00580.1, PK00592.1_3, PK00598.1, PK00599.1, PK00599.2, PK00599.2_2, PK00599.2_3, PK00635.1, PK00652.1, PK00684.1, PK00692.1, PK00698.1, PK00698.1_2, PK00700.1, PK00713.2, PK00713.2_2, PK00736.1,
PK00736.1_2, PK00736.3, PK00736.3_2, PK00736.4, PK00757.1_2, PK00757.2_2, PK00784.2, PK00797.1, PK00797.1_3, PK00803.1, PK00826.1_3, PK00879.1, PK00885.3, PK00932.2, PK00984.1_2, PK00984.2, PK01010.1_2, PK01023.14_118, PK01023.14_122, PK01023.14_18, PK01029.1, PK01049.1_4, PK01073.1, PK01073.3, PK01103.1,
PK01122.1_2, PK01122.1_4, PK01122.2_3, PK01143.1, PK01177.1, PK01177.1_2, PK01190.4, PK01217.1, PK01262.2_2, PK01269.4, PK01269.4_2, PK01269.5, PK01295.1_3, PK01301.1, PK01301.2, PK01301.3, PK01316.1, PK01320.7, PK01337.1, PK01337.1_2, PK01358.1_2, PK01377.2_6, PK01377.2_8, PK01387.1, PK01387.1_2,
PK01392.1, PK01398.1, PK01436.5, PK01470.1, PK01478.1, PK01487.1_406, PK01487.1_498, PK01494.1, PK01494.1_2, PK01505.1, PK01505.2, PK01508.1, PK01527.2, PK01535.1_5, PK01535.1_6, PK01551.1, PK01566.1, PK01582.1_4, PK01587.1, PK01587.2, PK01599.1, PK01613.2, PK01622.1, PK01622.1_2, PK01622.1_3,
PK01642.1, PK01642.1_3, PK01656.2_3, PK01658.1, PK01682.2, PK01684.2, PK01693.1, PK01693.1_2, PK01698.1_3, PK01701.1, PK01733.3, PK01733.3_3, PK01733.4, PK01733.4_3, PK01734.1, PK01734.1_2, PK01750.1, PK01759.1, PK01759.1_2, PK01771.1, PK01810.1, PK01865.1_2, PK01867.1_2, PK01867.1_3, PK01885.1,
PK01915.3, PK01915.3_2, PK01915.3_3, PK01931.1_2, PK01938.2, PK01946.1_2, PK01969.1_2, PK01969.1_3, PK01969.2, PK01969.2_2, PK01970.1_29, PK01970.1_62, PK01972.4_3, PK01972.4_4, PK01973.1, PK01973.1_2, PK01993.1, PK01993.2, PK02007.1_3, PK02007.1_7, PK02044.1_3, PK02044.2_2, PK02083.2, PK02083.2_2, PK02083.3,
PK02083.3_2, PK02083.4, PK02083.4_2, PK02084.1, PK02101.2, PK02103.2, PK02103.2_2, PK02129.4, PK02140.1_2, PK02152.1, PK02152.1_2, PK02182.1, PK02212.2_3, PK02212.3, PK02262.1_2, PK02265.1_2, PK02265.1_4, PK02278.3_2, PK02278.3_3, PK02292.1, PK02293.2_4, PK02300.1_2, PK02351.2, PK02371.1, PK02428.1,
PK02464.1, PK02464.1_2, PK02472.1, PK02487.1, PK02487.2, PK02497.2_2, PK02537.1_2, PK02544.1_3, PK02544.1_4, PK02546.1, PK02546.2, PK02576.1, PK02576.1_2, PK02576.1_3, PK02603.1, PK02603.1_2, PK02607.1, PK02631.1, PK02648.3, PK02672.1_2, PK02677.1_37, PK02677.1_69, PK02677.2_43, PK02677.2_84, PK02699.1,
PK02751.1_2, PK02789.1_3, PK02795.1_2, PK02802.2_2, PK02802.3_2, PK02823.2, PK02823.2_2, PK02826.2, PK02872.2, PK02872.2_2, PK02890.1, PK02890.1_2, PK02898.8_2, PK02928.1, PK02932.1_20, PK02945.1, PK02960.1, PK02962.1, PK02962.1_2, PK02970.1_2, PK02970.1_3, PK02978.1_3, PK02978.2, PK02986.1, PK02987.2_111,
PK02987.2_120, PK02987.2_137, PK02987.2_140, PK02987.2_153, PK02987.2_155, PK02987.2_157, PK02987.2_16, PK02987.2_17, PK02987.2_19, PK02987.2_195, PK02987.2_229, PK02987.2_238, PK02987.2_254, PK02987.2_26, PK02987.2_27, PK02987.2_28, PK02987.2_35, PK02987.2_36, PK02987.2_39, PK02987.2_42, PK02987.2_48, PK02987.2_50, PK02987.2_76, PK02987.2_8, PK02987.2_98,
PK02987.4_111, PK02987.4_12, PK02987.4_130, PK02987.4_14, PK02987.4_141, PK02987.4_143, PK02987.4_164, PK02987.4_169, PK02987.4_182, PK02987.4_184, PK02987.4_188, PK02987.4_19, PK02987.4_190, PK02987.4_232, PK02987.4_24, PK02987.4_272, PK02987.4_279, PK02987.4_299, PK02987.4_31, PK02987.4_32, PK02987.4_34, PK02987.4_44, PK02987.4_45, PK02987.4_48, PK02987.4_51,
PK02987.4_57, PK02987.4_59, PK02987.4_78, PK02987.4_84, PK02987.4_87, PK02997.1_4, PK02998.2, PK02998.2_2, PK02998.2_3, PK03035.1, PK03035.2, PK03045.2_3, PK03054.1_2, PK03070.1, PK03089.1, PK03100.2_3, PK03100.2_6, PK03104.1, PK03104.1_2, PK03104.1_3, PK03106.2, PK03132.1_2, PK03149.2, PK03171.2_2, PK03186.1,
PK03194.1, PK03209.3, PK03209.3_2, PK03209.3_3, PK03232.1, PK03232.1_2, PK03235.1_3, PK03235.1_4, PK03242.3, PK03242.3_2, PK03243.1, PK03261.1_2, PK03261.1_3, PK03261.1_4, PK03261.2, PK03261.2_2, PK03261.2_3, PK03278.1_4, PK03288.1, PK03301.1, PK03327.2, PK03330.1, PK03330.1_2, PK03330.2, PK03330.2_2,
PK03374.6, PK03376.2, PK03388.2, PK03390.1, PK03405.1, PK03405.1_2, PK03407.1, PK03407.1_2, PK03412.1, PK03427.1_3, PK03431.1_2, PK03432.3, PK03432.3_2, PK03454.1_2, PK03478.1, PK03486.1, PK03487.1_2, PK03487.2_2, PK03492.1, PK03492.2, PK03496.2_2, PK03505.1, PK03538.1, PK03538.2, PK03538.2_2,
PK03560.1, PK03571.1_3, PK03571.1_4, PK03600.1, PK03600.1_2, PK03600.2, PK03617.3_2, PK03635.1, PK03642.1, PK03643.1, PK03643.2, PK03650.1, PK03665.1_3, PK03685.1_2, PK03762.1_4, PK03790.1, PK03790.1_2, PK03829.1, PK03837.1, PK03837.1_3, PK03862.1_4, PK03862.3, PK03869.1, PK03869.2, PK03872.1_3,
PK03874.1, PK03877.1, PK03877.1_2, PK03884.1, PK03884.1_2, PK03898.1, PK03905.2_3, PK03905.2_5, PK03955.1, PK03956.1_2, PK03957.1, PK03957.1_3, PK03957.2, PK03978.1_3, PK03978.1_7, PK03988.1_5, PK03991.1_4, PK04005.1, PK04026.1, PK04026.1_2, PK04061.1_3, PK04061.1_5, PK04061.2_2, PK04061.2_4, PK04070.1,
PK04070.1_2, PK04091.1_2, PK04091.1_3, PK04092.1, PK04092.1_2, PK04117.1, PK04117.1_2, PK04117.2_2, PK04117.2_4, PK04118.1, PK04118.2, PK04153.1, PK04153.2, PK04153.3, PK04161.1, PK04161.1_2, PK04161.2, PK04161.2_2, PK04169.3_2, PK04182.1, PK04182.1_2, PK04199.1, PK04227.1_3, PK04229.1, PK04229.2,
PK04229.3, PK04246.1, PK04246.1_2, PK04252.2_2, PK04256.2_2, PK04297.1_7, PK04297.1_8, PK04297.2_2, PK04297.2_3, PK04329.1, PK04334.1, PK04373.2, PK04374.3, PK04390.1, PK04397.1, PK04397.1_2, PK04403.1, PK04403.2_2, PK04415.2, PK04415.2_2, PK04415.2_3, PK04417.2, PK04417.2_2, PK04417.3, PK04417.3_2,
PK04454.1_4, PK04479.1_4, PK04492.1_3, PK04492.3, PK04502.2, PK04502.2_2, PK04517.1, PK04561.1_2, PK04573.1_3, PK04573.1_4, PK04585.1_2, PK04604.1, PK04613.1, PK04642.3_3, PK04649.1, PK04659.1_5, PK04659.1_6, PK04660.2, PK04662.1, PK04674.1, PK04696.3, PK04744.1, PK04757.1, PK04774.1, PK04776.1,
PK04776.1_2, PK04796.1, PK04812.1, PK04812.1_2, PK04840.1, PK04845.1, PK04845.2, PK04903.1, PK04912.1_3, PK04919.1, PK04919.1_4, PK04936.1, PK04983.1, PK05009.1_2, PK05017.2, PK05017.2_2, PK05069.1_3, PK05069.2_2, PK05069.2_4, PK05081.1, PK05101.2, PK05101.2_2, PK05101.2_3, PK05113.1, PK05117.1_3,
PK05117.2, PK05117.2_2, PK05120.1, PK05120.1_2, PK05145.1, PK05145.1_2, PK05159.2, PK05164.1_2, PK05164.1_3, PK05172.3, PK05181.1, PK05236.1_2, PK05236.1_3, PK05236.2_2, PK05236.2_3, PK05248.1, PK05248.1_2, PK05270.1, PK05270.1_2, PK05278.1, PK05278.1_2, PK05282.1, PK05284.2, PK05303.5, PK05309.1_3,
PK05326.3, PK05334.1, PK05339.3, PK05344.1, PK05345.1, PK05356.1, PK05381.2, PK05413.1, PK05423.2, PK05445.1, PK05445.1_2, PK05476.3, PK05480.1, PK05499.1_2, PK05499.1_3, PK05525.2_2, PK05537.1_3, PK05544.1, PK05572.6, PK05572.6_2, PK05646.2, PK05648.1, PK05701.1, PK05701.1_2, PK05703.1,
PK05703.1_2, PK05707.1_4, PK05707.2_5, PK05728.2, PK05752.2_2, PK05767.1, PK05784.6, PK05809.1, PK05812.1_2, PK05814.2, PK05814.2_2, PK05843.3, PK05843.3_2, PK05843.4_2, PK05843.4_3, PK05853.1_4, PK05876.2, PK05876.2_2, PK05880.1, PK05880.1_2, PK05912.1_6, PK05936.1, PK05969.2, PK05973.1, PK05973.1_2,
PK05982.1, PK05989.2, PK05992.1, PK06049.1, PK06049.1_2, PK06080.1_2, PK06081.1_4, PK06093.1, PK06100.1, PK06117.3, PK06117.5, PK06129.4_2, PK06129.4_3, PK06134.1_2, PK06134.1_3, PK06193.1_2, PK06233.1_2, PK06288.1, PK06290.1, PK06290.1_2, PK06290.2, PK06301.1, PK06351.2_2, PK06351.2_3, PK06389.1,
PK06426.1, PK06486.1, PK06486.1_2, PK06521.2, PK06535.1, PK06545.1, PK06546.1, PK06548.1_2, PK06548.2_2, PK06588.2, PK06600.1, PK06605.1, PK06605.1_2, PK06605.1_3, PK06614.4_181, PK06633.1, PK06648.1, PK06659.1, PK06659.1_2, PK06661.1_2, PK06661.1_3, PK06679.1, PK06693.1, PK06699.1_2, PK06710.2,
PK06719.1, PK06722.1, PK06770.1, PK06770.2, PK06772.1_4, PK06792.2, PK06796.3, PK06873.1, PK06891.1, PK06900.1, PK06904.2_3, PK06957.1, PK06957.2, PK06957.2_2, PK06970.1_3, PK06970.1_4, PK06990.1, PK06994.1, PK06995.4, PK06997.1, PK07027.1, PK07027.2, PK07029.1, PK07029.1_2, PK07040.1_14,
PK07058.1, PK07066.1_2, PK07066.2_2, PK07069.1_2, PK07075.1, PK07076.1, PK07076.1_3, PK07076.2, PK07086.1_5, PK07091.1, PK07091.1_2, PK07091.2, PK07091.2_2, PK07129.1_3, PK07133.1, PK07139.1, PK07139.2, PK07151.1, PK07157.1, PK07157.1_2, PK07202.1, PK07202.1_2, PK07216.2, PK07216.2_2, PK07262.1,
PK07262.1_2, PK07286.1, PK07286.2, PK07305.1, PK07305.1_2, PK07317.2, PK07317.2_2, PK07350.1_5, PK07350.2, PK07353.2_3, PK07354.2, PK07360.1_2, PK07360.1_3, PK07372.1, PK07378.1_3, PK07378.2_2, PK07381.3, PK07381.3_2, PK07384.1_2, PK07388.1_4, PK07410.1, PK07426.1_3, PK07426.1_4, PK07449.1_3, PK07451.1,
PK07451.2, PK07458.2, PK07494.1, PK07509.1, PK07515.1, PK07515.1_3, PK07532.1_3, PK07532.1_4, PK07554.1, PK07554.1_2, PK07558.1_2, PK07565.1, PK07585.1, PK07598.1, PK07599.3, PK07690.1_3, PK07706.2_2, PK07707.1, PK07708.1, PK07708.1_2, PK07709.3, PK07709.3_2, PK07709.4, PK07713.1, PK07738.1,
PK07740.3_3, PK07740.4_3, PK07741.1_3, PK07754.1_4, PK07774.1, PK07811.4_2, PK07811.4_3, PK07830.1, PK07900.2_3, PK07900.2_4, PK07905.1, PK07934.1_2, PK07950.1_5, PK07950.2_2, PK07955.1, PK07955.1_2, PK07979.1_4, PK07994.1, PK08014.1, PK08027.1_2, PK08027.1_3, PK08027.3_2, PK08027.3_3, PK08049.1, PK08072.1,
PK08084.2, PK08084.2_2, PK08084.2_3, PK08085.1, PK08085.1_3, PK08105.2, PK08119.1, PK08138.1, PK08144.3_3, PK08145.2, PK08179.1, PK08180.1_2, PK08188.1, PK08188.1_3, PK08188.1_5, PK08189.1, PK08189.1_2, PK08191.1, PK08224.1, PK08242.1, PK08280.2, PK08282.2_2, PK08368.1, PK08370.1, PK08370.1_2,
PK08382.1, PK08422.1, PK08422.1_2, PK08424.1_3, PK08424.2_3, PK08444.3, PK08450.1, PK08559.2, PK08570.1, PK08596.1, PK08596.1_2, PK08635.1_2, PK08635.1_3, PK08635.1_4, PK08708.1, PK08732.2, PK08742.1, PK08753.3, PK08768.1, PK08805.1, PK08805.1_2, PK08862.1_2, PK08862.1_3, PK08867.1_3, PK08867.1_4,
PK08867.1_5, PK08881.1, PK08911.1, PK08911.1_2, PK08911.2, PK08932.1, PK08932.1_2, PK08935.1_2, PK08935.4, PK08937.1_2, PK08974.3, PK09051.1_4, PK09054.1, PK09057.1_2, PK09067.1, PK09067.1_2, PK09072.1_2, PK09107.2, PK09170.1, PK09189.1, PK09209.1, PK09212.1_3, PK09226.1, PK09231.1, PK09237.1,
PK09238.1, PK09275.1_2, PK09289.1, PK09298.1_2, PK09305.1_3, PK09330.1, PK09335.1, PK09335.1_3, PK09370.1, PK09425.1_2, PK09425.1_3, PK09441.1, PK09441.1_2, PK09446.1_8, PK09458.3, PK09466.1, PK09518.1, PK09581.1, PK09585.1, PK09590.1, PK09607.1, PK09631.1, PK09648.1, PK09648.1_2, PK09650.1,
PK09650.1_2, PK09651.2, PK09665.1, PK09702.1, PK09709.1, PK09726.1_2, PK09726.1_3, PK09727.1, PK09727.1_2, PK09733.1, PK09733.1_2, PK09733.1_3, PK09750.1_3, PK09765.1, PK09765.1_2, PK09765.1_3, PK09765.2, PK09783.1, PK09783.1_4, PK09805.1, PK09825.1, PK09836.1, PK09842.1_2, PK09848.1, PK09855.3,
PK09855.3_2, PK09855.3_3, PK09877.1_2, PK09886.1, PK09901.1, PK09901.1_2, PK09929.1_2, PK09929.1_4, PK09936.1_2, PK09937.1, PK09937.1_2, PK09939.1_5, PK09948.1, PK09948.3, PK09965.1, PK09980.1, PK09987.1, PK10014.1, PK10022.1, PK10032.2, PK10067.1, PK10073.12_3, PK10122.2_3, PK10122.4_4, PK10129.1,
PK10133.1, PK10165.1, PK10238.1_4, PK10242.2, PK10294.1_2, PK10300.6, PK10300.6_3, PK10309.1_2, PK10311.1, PK10319.1_2, PK10319.1_3, PK10341.1_2, PK10433.2, PK10433.2_2, PK10433.5, PK10433.5_2, PK10433.5_3, PK10449.1, PK10461.3, PK10465.1, PK10465.2, PK10468.1, PK10468.1_2, PK10473.1, PK10473.2,
PK10505.1_4, PK10525.1, PK10527.1, PK10527.2, PK10532.1, PK10561.1, PK10563.1, PK10598.1, PK10598.1_2, PK10612.1_2, PK10612.1_3, PK10617.1, PK10617.1_2, PK10620.2_2, PK10657.1, PK10657.1_2, PK10676.2_2, PK10676.2_3, PK10676.2_4, PK10746.3, PK10755.1, PK10784.1, PK10784.2, PK10821.1, PK10821.1_3,
PK10853.1, PK10853.1_2, PK10865.2, PK10902.1, PK10913.1, PK10918.1, PK10941.1_2, PK10941.1_3, PK10944.2, PK10944.2_2, PK10953.3, PK10953.3_2, PK10953.4, PK10953.4_2, PK10964.1, PK10977.2, PK11003.1_2, PK11018.1_36, PK11025.1, PK11044.2, PK11070.1_3, PK11070.1_4, PK11070.1_6, PK11070.2_3, PK11070.2_4,
PK11075.1, PK11085.1, PK11087.1_2, PK11087.2_2, PK11107.1, PK11107.1_2, PK11109.1_2, PK11131.1, PK11175.1, PK11176.1_2, PK11209.1, PK11211.1, PK11238.2, PK11257.1, PK11261.3_2, PK11280.1, PK11280.1_2, PK11314.1, PK11332.1, PK11332.1_2, PK11339.1, PK11340.1, PK11340.2, PK11345.2, PK11370.1,
PK11402.1_2, PK11405.1, PK11446.1_4, PK11446.1_5, PK11452.2, PK11470.2_2, PK11492.1, PK11503.1, PK11526.1_4, PK11589.1, PK11589.1_2, PK11591.1_3, PK11597.1_2, PK11597.1_3, PK11603.1_2, PK11631.1, PK11631.1_2, PK11684.3, PK11721.1_2, PK11737.1, PK11751.1, PK11751.1_2, PK11761.1, PK11810.1, PK11810.2,
PK11825.1, PK11825.1_2, PK11831.2, PK11834.1_2, PK11854.1_2, PK11855.1, PK11871.1, PK11871.1_2, PK11896.1, PK11897.1, PK11915.1, PK11929.1, PK11929.1_2, PK11929.2, PK11952.1, PK11975.1, PK11981.1, PK12020.1_5, PK12032.1, PK12035.1, PK12035.3, PK12067.1, PK12075.1, PK12131.4, PK12131.4_2,
PK12210.1, PK12220.2_2, PK12220.3_2, PK12231.1, PK12264.1_6, PK12264.1_7, PK12264.2_6, PK12264.2_7, PK12268.1_2, PK12308.3_2, PK12308.4_3, PK12321.2, PK12321.2_2, PK12342.1_2, PK12405.1, PK12427.1_5, PK12488.1, PK12488.1_2, PK12508.1, PK12525.1_2, PK12525.2_2, PK12552.1_2, PK12598.3, PK12613.1, PK12616.1,
PK12617.1, PK12625.1, PK12637.1, PK12638.1_3, PK12638.2, PK12657.1_7, PK12657.2_6, PK12676.1_3, PK12676.2_3, PK12686.1, PK12718.1, PK12728.2, PK12745.1_2, PK12746.1_2, PK12754.1, PK12769.2_2, PK12775.1_2, PK12775.2_2, PK12788.1, PK12790.1, PK12790.1_2, PK12927.1_2, PK12954.1_2, PK12959.1, PK12959.1_2,
PK12961.1, PK12972.1_3, PK13004.1, PK13004.1_3, PK13025.1, PK13062.1, PK13062.1_2, PK13074.1, PK13074.1_2, PK13083.1, PK13094.1_5, PK13116.1, PK13116.1_2, PK13116.1_3, PK13133.1, PK13236.1_2, PK13294.2, PK13294.2_2, PK13308.1, PK13316.1_4, PK13386.1_2, PK13386.1_3, PK13448.1, PK13448.1_3, PK13469.1,
PK13503.1_4, PK13503.1_5, PK13508.1_4, PK13508.1_5, PK13550.1_3, PK13561.1, PK13561.1_3, PK13561.1_4, PK13590.1, PK13609.1, PK13611.1_3, PK13616.1, PK13616.1_2, PK13650.2_3, PK13696.1_3, PK13708.1, PK13710.1_3, PK13714.1, PK13714.1_2, PK13714.2, PK13714.2_2, PK13762.2, PK13765.1_2, PK13781.1, PK13782.1,
PK13789.1, PK13819.2, PK13844.1_3, PK13861.1, PK13881.1, PK13887.1, PK13887.1_2, PK13898.1, PK13906.1, PK13906.1_2, PK13924.1, PK13924.1_2, PK13924.2, PK13924.2_2, PK13943.1, PK13958.1, PK13968.1, PK14006.1, PK14023.1, PK14023.1_2, PK14023.2, PK14024.1_2, PK14052.1, PK14053.1, PK14084.1,
PK14086.1_2, PK14101.1, PK14112.1, PK14112.1_4, PK14127.1, PK14129.1, PK14168.1, PK14202.1, PK14216.1, PK14216.1_2, PK14233.3, PK14265.1, PK14275.1, PK14275.1_2, PK14319.1_2, PK14340.1_2, PK14374.1, PK14384.1_3, PK14384.1_6, PK14384.1_7, PK14408.1, PK14445.1, PK14490.2, PK14505.1, PK14510.1_2,
PK14510.2_2, PK14512.1, PK14528.1_2, PK14528.1_4, PK14564.4, PK14564.6, PK14617.1, PK14620.1, PK14627.1, PK14644.1_3, PK14658.1, PK14658.1_2, PK14665.7, PK14668.1, PK14673.1, PK14673.1_4, PK14682.2_2, PK14695.1, PK14710.2, PK14737.1, PK14828.1, PK14838.1_4, PK14843.1, PK14852.2, PK14890.2,
PK14909.1_2, PK14913.1, PK14922.1, PK14922.1_2, PK15005.1, PK15007.1, PK15019.1_2, PK15019.1_3, PK15059.1_2, PK15059.1_3, PK15101.2, PK15117.1, PK15117.1_2, PK15117.2, PK15239.1, PK15260.1, PK15260.1_2, PK15272.1_3, PK15323.1_4, PK15323.2_5, PK15329.1_3, PK15420.1_2, PK15434.1_2, PK15434.3, PK15437.2,
PK15472.1, PK15472.1_2, PK15482.1, PK15521.1, PK15521.1_2, PK15556.1, PK15556.2, PK15596.1_6, PK15600.1_3, PK15600.1_4, PK15608.1, PK15608.1_2, PK15628.3, PK15632.1_3, PK15637.2, PK15652.1, PK15665.1, PK15665.1_2, PK15665.2_3, PK15665.2_4, PK15705.1, PK15715.1, PK15744.1_3, PK15744.1_4, PK15750.1,
PK15770.1_6, PK15777.1, PK15785.2, PK15789.1, PK15821.1, PK15857.1, PK15863.1, PK15863.1_3, PK15899.1, PK15935.1_3, PK15962.2, PK16037.1_2, PK16050.1_3, PK16060.1_2, PK16072.1_2, PK16106.1, PK16115.1, PK16115.1_3, PK16205.1, PK16205.2, PK16220.1, PK16239.1_2, PK16239.2, PK16249.2, PK16249.3,
PK16264.1_2, PK16296.1, PK16296.2, PK16296.2_2, PK16299.1_115, PK16299.1_319, PK16299.1_378, PK16299.1_83, PK16309.1, PK16351.1, PK16360.5, PK16367.2, PK16398.1_2, PK16399.1_2, PK16416.2, PK16457.2_7, PK16463.1, PK16479.1, PK16479.1_2, PK16496.2, PK16527.1, PK16551.1, PK16551.1_2, PK16564.2, PK16564.2_2,
PK16566.1_3, PK16624.2, PK16669.1_3, PK16679.1, PK16679.1_2, PK16688.1, PK16702.4, PK16702.4_2, PK16724.1, PK16724.1_3, PK16752.1, PK16752.1_2, PK16805.1, PK16805.2, PK16809.1_4, PK16894.1, PK16895.1_2, PK16895.1_5, PK16895.2, PK16897.2, PK16914.1, PK16915.1, PK16922.1_2, PK16922.1_3, PK16942.1,
PK16962.1_2, PK16962.1_3, PK16967.1, PK17036.1, PK17038.1, PK17041.1_2, PK17088.1, PK17094.1_2, PK17124.1, PK17212.1, PK17217.2, PK17223.2, PK17231.1, PK17241.1, PK17278.1_2, PK17278.1_3, PK17287.1, PK17306.1, PK17322.1, PK17322.1_2, PK17339.1, PK17339.1_2, PK17348.1_2, PK17369.1_16, PK17369.1_19,
PK17369.1_33, PK17369.1_36, PK17369.1_65, PK17369.1_72, PK17369.3, PK17369.3_3, PK17369.9, PK17369.9_11, PK17369.9_12, PK17369.9_17, PK17369.9_19, PK17369.9_3, PK17369.9_4, PK17369.9_5, PK17369.9_6, PK17369.9_7, PK17369.9_8, PK17369.9_9, PK17376.1, PK17376.1_2, PK17408.1, PK17408.1_2, PK17439.1, PK17476.1, PK17476.1_2,
PK17505.1, PK17518.1_5, PK17524.2, PK17539.3, PK17545.1_4, PK17554.2_4, PK17554.2_5, PK17563.1, PK17599.1_2, PK17605.1, PK17607.1_2, PK17607.1_3, PK17634.1, PK17636.1, PK17668.1, PK17668.1_2, PK17698.1, PK17701.1_2, PK17720.1, PK17723.1_4, PK17738.1, PK17738.1_2, PK17748.1, PK17748.2, PK17794.2_2,
PK17802.1, PK17819.1, PK17819.1_2, PK17837.1, PK17878.1, PK17918.1, PK17954.1, PK17954.1_3, PK17959.1, PK17959.1_2, PK17963.1, PK18027.1_4, PK18027.1_5, PK18047.1, PK18050.2, PK18086.1_2, PK18091.1, PK18110.1, PK18133.1, PK18135.1, PK18161.5, PK18188.1, PK18188.1_2, PK18191.1, PK18208.1_2,
PK18208.1_4, PK18208.3, PK18212.1, PK18212.1_2, PK18290.1_2, PK18319.1, PK18319.1_2, PK18417.1, PK18441.2_2, PK18444.1, PK18444.2, PK18444.3, PK18444.4, PK18445.1, PK18509.1_3, PK18538.1_2, PK18583.1, PK18601.1, PK18657.1, PK18659.1, PK18659.1_2, PK18667.1, PK18695.1, PK18695.1_2, PK18703.1,
PK18746.1_2, PK18777.1, PK18787.1, PK18873.1_3, PK18884.2, PK18889.1_3, PK18930.1, PK18930.1_2, PK18957.1, PK18969.1, PK18977.1, PK18984.1, PK18998.1, PK19005.1, PK19005.1_2, PK19007.1, PK19017.1, PK19017.1_2, PK19017.2, PK19018.1, PK19027.1, PK19050.1_2, PK19060.1, PK19087.1_2, PK19095.1_3,
PK19110.1, PK19110.1_2, PK19153.1, PK19173.3_47, PK19173.3_60, PK19181.2, PK19216.1_2, PK19224.1, PK19233.1, PK19233.1_2, PK19233.1_3, PK19239.1, PK19257.1_2, PK19267.1, PK19267.1_2, PK19271.1_2, PK19306.1_2, PK19306.1_3, PK19314.1, PK19330.1, PK19363.1_2, PK19397.1_2, PK19400.1, PK19437.1, PK19476.1,
PK19476.1_2, PK19476.1_3, PK19527.3, PK19588.1, PK19588.1_2, PK19593.1_2, PK19632.1, PK19680.1, PK19686.1_3, PK19711.1_2, PK19720.1, PK19726.1, PK19727.1_3, PK19727.1_4, PK19771.1, PK19777.1, PK19777.1_2, PK19794.1, PK19809.1_2, PK19841.1, PK19841.1_2, PK19861.1, PK19869.1, PK19869.1_2, PK19869.1_3,
PK19869.1_4, PK19869.1_5, PK19963.1, PK20019.1, PK20027.1, PK20030.1_2, PK20040.1_3, PK20069.1_2, PK20096.1, PK20096.1_2, PK20096.1_3, PK20117.1, PK20141.1, PK20165.1_2, PK20187.1, PK20212.1, PK20212.1_2, PK20244.1, PK20256.1, PK20256.1_2, PK20259.1, PK20279.1, PK20279.1_2, PK20296.1, PK20314.1,
PK20326.1_2, PK20329.1, PK20337.1_3, PK20377.1, PK20389.1_2, PK20389.1_3, PK20411.1_2, PK20411.1_3, PK20412.1, PK20443.1, PK20468.1_2, PK20512.1, PK20514.1, PK20514.1_2, PK20517.1, PK20536.1, PK20536.1_2, PK20536.1_3, PK20552.2, PK20560.1, PK20560.2, PK20569.1_2, PK20587.1_6, PK20635.1, PK20635.1_2,
PK20656.1_2, PK20656.1_3, PK20663.1_3, PK20696.2, PK20697.1, PK20697.1_2, PK20718.1, PK20720.4, PK20724.1, PK20724.1_2, PK20729.1, PK20784.1, PK20841.1_3, PK20881.2, PK20894.1, PK20894.1_2, PK20900.1, PK20900.1_2, PK20903.1, PK20903.1_2, PK20933.1, PK20933.1_2, PK20938.1, PK20952.1, PK20974.1,
PK21000.1, PK21016.1, PK21017.1, PK21053.1_3, PK21053.1_4, PK21142.1, PK21151.1_3, PK21227.1_3, PK21231.1, PK21257.1_3, PK21316.1_2, PK21323.1_6, PK21329.1, PK21345.1, PK21365.2, PK21370.1, PK21370.1_2, PK21390.1, PK21422.1, PK21445.1, PK21461.1, PK21484.1, PK21494.1, PK21501.1, PK21558.1_3,
PK21573.1, PK21587.1, PK21591.1, PK21591.1_4, PK21662.1, PK21670.1, PK21681.1_2, PK21681.1_3, PK21684.1_2, PK21684.1_3, PK21698.1_5, PK21729.1, PK21733.1, PK21744.1, PK21822.1, PK21822.1_2, PK21865.1, PK21865.1_2, PK21865.1_3, PK21897.1_2, PK21918.1, PK21925.1, PK22008.1_2, PK22046.1, PK22073.1,
PK22082.1, PK22088.1_8, PK22088.2_2, PK22111.1, PK22111.1_2, PK22114.1_5, PK22114.1_6, PK22139.1, PK22149.1, PK22243.1_2, PK22249.1, PK22255.2_2, PK22294.1, PK22296.1_2, PK22307.1, PK22307.1_2, PK22307.1_3, PK22323.1, PK22383.1_2, PK22383.1_3, PK22389.1_5, PK22418.1_2, PK22458.1_2, PK22458.1_3, PK22458.2_2,
PK22458.2_3, PK22467.1_3, PK22475.2, PK22507.1, PK22510.1, PK22510.2, PK22521.1, PK22521.2, PK22529.2, PK22531.1_3, PK22556.1_3, PK22556.1_4, PK22564.1, PK22617.1_2, PK22625.1, PK22689.1, PK22697.2, PK22718.1_2, PK22727.2, PK22729.1, PK22729.2, PK22730.1_3, PK22761.1_2, PK22768.1, PK22802.1,
PK22802.1_2, PK22809.1, PK22837.1_2, PK22846.1, PK22870.1_3, PK22870.1_4, PK22881.1, PK22891.1, PK22906.1, PK22921.1, PK22952.1, PK22952.1_2, PK22969.1_5, PK22985.1, PK22998.1_2, PK23009.1_2, PK23009.1_3, PK23016.1, PK23016.1_2, PK23034.1, PK23077.1, PK23086.1, PK23089.1, PK23089.1_3, PK23114.1,
PK23128.1_2, PK23185.1, PK23185.1_2, PK23245.1, PK23268.1, PK23292.1, PK23292.1_2, PK23293.1, PK23348.1, PK23348.1_2, PK23348.1_3, PK23352.1, PK23356.1, PK23372.1, PK23372.1_2, PK23383.2_2, PK23409.1_2, PK23413.1, PK23428.1_2, PK23430.1, PK23445.1_2, PK23456.1_6, PK23468.1, PK23524.1, PK23524.1_2,
PK23524.3, PK23531.1, PK23531.1_2, PK23544.1, PK23550.1_2, PK23554.1_2, PK23554.1_3, PK23597.1_2, PK23597.1_3, PK23602.1_2, PK23615.1, PK23616.1, PK23631.1, PK23695.1, PK23695.1_2, PK23722.1_4, PK23739.1, PK23777.1, PK23777.2, PK23804.1_4, PK23844.1, PK23844.1_2, PK23899.1, PK23899.2, PK23931.1_2,
PK23932.1, PK23959.1_2, PK23967.1_2, PK23982.2_4, PK23983.1_2, PK23995.2, PK23995.2_2, PK24000.1_3, PK24108.1_5, PK24206.1, PK24276.1, PK24296.1_2, PK24296.1_3, PK24359.1, PK24368.3, PK24386.2_2, PK24421.1, PK24471.1, PK24471.1_2, PK24499.1, PK24527.1, PK24550.1_2, PK24550.1_3, PK24554.1, PK24555.1,
PK24572.1_2, PK24590.1, PK24594.1, PK24617.1, PK24617.1_2, PK24628.1_2, PK24676.1, PK24693.2_2, PK24693.2_3, PK24719.1, PK24719.1_3, PK24730.1, PK24732.1, PK24732.1_2, PK24781.1_3, PK24822.1, PK24859.1, PK24859.1_2, PK24877.1, PK24921.1_2, PK24921.1_3, PK24954.3, PK24959.2, PK25030.1, PK25030.2,
PK25042.1, PK25042.1_2, PK25092.1, PK25127.1, PK25127.1_2, PK25129.1_2, PK25130.2, PK25149.1_3, PK25149.1_4, PK25171.1_2, PK25171.1_5, PK25182.1_2, PK25182.1_3, PK25215.1, PK25246.1, PK25246.1_2, PK25248.1_2, PK25262.1, PK25273.1, PK25273.1_2, PK25273.1_3, PK25297.1, PK25354.1, PK25354.1_2, PK25392.1,
PK25396.1, PK25421.1_2, PK25423.1_2, PK25433.1, PK25433.1_2, PK25460.1, PK25463.1, PK25468.1, PK25505.2_2, PK25505.2_3, PK25512.1_2, PK25528.1_2, PK25546.1, PK25546.1_2, PK25575.1, PK25580.1_2, PK25588.1, PK25595.1_2, PK25595.1_3, PK25596.1, PK25618.1, PK25618.1_2, PK25646.1, PK25646.1_2, PK25653.2,
PK25708.2, PK25710.1, PK25779.1, PK25792.1_2, PK25801.1, PK25803.1_2, PK25803.1_3, PK25828.1_3, PK25834.1_24, PK25834.1_30, PK25834.1_47, PK25834.1_57, PK25834.1_58, PK25834.1_59, PK25834.1_60, PK25834.1_66, PK25834.1_7, PK25837.1, PK25837.1_2, PK25862.1, PK25871.1, PK25888.1, PK25901.1, PK25901.1_2, PK25946.1,
PK25953.1, PK26000.1_6, PK26000.2, PK26011.1, PK26031.1, PK26066.1_2, PK26082.1, PK26082.1_2, PK26089.1, PK26090.1, PK26090.1_2, PK26127.1, PK26178.1, PK26178.1_2, PK26178.1_3, PK26183.1, PK26195.1, PK26198.1, PK26232.1_2, PK26236.1, PK26269.1, PK26271.1, PK26271.1_2, PK26285.1_2, PK26323.1,
PK26344.1, PK26365.1, PK26404.1_2, PK26415.1, PK26442.1, PK26457.1, PK26500.1, PK26507.1, PK26507.1_2, PK26525.1, PK26525.1_2, PK26547.1, PK26559.1, PK26618.1_3, PK26625.1, PK26734.1_2, PK26746.1, PK26796.1_3, PK26801.1, PK26817.1, PK26837.1, PK26839.1, PK26843.1, PK26875.1, PK26875.1_2,
PK26898.1, PK26909.1, PK26913.1, PK26913.1_3, PK26934.1_2, PK26934.1_3, PK26938.1_2, PK27070.1_305, PK27070.1_612, PK27070.1_621, PK27106.1_15, PK27111.1, PK27150.1_2, PK27160.1, PK27173.1, PK27193.1, PK27199.1, PK27263.1, PK27263.1_3, PK27271.1_2, PK27271.1_4, PK27303.1_3, PK27304.2, PK27322.1, PK27327.1,
PK27327.1_2, PK27365.1, PK27383.1_2, PK27424.1, PK27424.1_2, PK27450.1_2, PK27450.1_3, PK27462.1, PK27471.1, PK27491.1_2, PK27599.1, PK27616.1, PK27616.1_2, PK27640.1, PK27642.1, PK27642.1_2, PK27660.1, PK27660.1_2, PK27689.1, PK27750.1_2, PK27750.1_3, PK27763.1, PK27763.1_2, PK27798.1, PK27798.1_2,
PK27803.1, PK27809.1_2, PK27809.1_3, PK27842.1_3, PK27858.1, PK27858.1_2, PK27877.1_2, PK27882.1, PK27893.1, PK27893.1_2, PK27910.1, PK27921.1, PK27979.1, PK28029.1, PK28055.1_2, PK28057.1_2, PK28074.1, PK28079.1, PK28103.1, PK28108.1, PK28135.1, PK28148.1, PK28148.1_2, PK28205.2, PK28214.1,
PK28228.1_3, PK28248.1, PK28258.1_2, PK28258.1_3, PK28296.1, PK28320.1, PK28361.1_4, PK28368.1, PK28374.1, PK28379.1, PK28387.1, PK28412.1_2, PK28467.1, PK28477.1, PK28477.1_2, PK28486.1, PK28486.1_2, PK28496.1, PK28502.1_3, PK28537.1, PK28546.1_2, PK28550.1, PK28550.1_2, PK28559.1, PK28625.1,
PK28646.1, PK28646.1_2, PK28741.1, PK28754.1, PK28755.1_3, PK28755.1_4, PK28767.1_4, PK28767.1_5, PK28775.1, PK28775.1_2, PK28775.1_3, PK28779.1, PK28779.1_2, PK28794.1_2, PK28803.1, PK28824.1, PK28830.1, PK28830.1_2, PK28834.1, PK28837.1, PK28880.1, PK28902.1, PK28949.1, PK28949.1_2, PK28989.1,
PK29008.1, PK29015.1, PK29017.1, PK29051.1, PK29077.1, PK29139.1, PK29166.1_3, PK29199.1, PK29202.1, PK29207.1, PK29234.1, PK29234.1_2, PK29237.1, PK29240.1_2, PK29283.1_2, PK29286.1, PK29310.1, PK29310.1_2, PK29314.1, PK29320.1, PK29386.1, PK29420.1, PK29420.1_2, PK29441.1, PK29456.1_4,
PK29467.1_2, PK29467.1_3, PK29518.10, PK29528.1, PK29547.1, PK29557.1, PK29585.1_3, PK29592.1, PK29602.1, PK29603.1, PK29634.1, PK29646.1, PK29646.1_2, PK29648.1_2, PK29648.1_3, PK29658.1, PK29661.1, PK29666.1, PK29667.1, PK29688.1, PK29688.1_2, PK29712.1, PK29782.1, PK29784.1, PK29797.1,
PK29811.1_2, PK29862.1_2, PK29867.1, PK29875.1
